Organism: Rhodoferax fermentans. Proteins placed by automatic annotation (unreviewed entries).

Member: phosphatidylglycerol--prolipoprotein diacylglyceryl transferase (EC 2.5.1.145). Genes: lgt (RF819_16255, A0A1T1AVT1)
  L-cysteinyl-[prolipoprotein] + a 1,2-diacyl-sn-glycero-3-phospho-(1'-sn-glycerol) = an S-1,2-diacyl-sn-glyceryl-L-cysteinyl-[prolipoprotein] + sn-glycerol 1-phosphate + H(+) [RHEA:56712]

Pathway: lipoprotein biosynthesis (diacylglyceryl transfer) (protein modification) in Rhodoferax fermentans.
